Organism: Anaerohalosphaera lusitana. Proteins placed by automatic annotation (unreviewed entries).

Sub-pathway: phosphatidylethanolamine from CDP-diacylglycerol
Step 2 of 2: phosphatidylserine decarboxylase (EC 4.1.1.65). Genes: psd (STSP2_00009, A0A1U9NG07)
  a 1,2-diacyl-sn-glycero-3-phospho-L-serine + H(+) = a 1,2-diacyl-sn-glycero-3-phosphoethanolamine + CO2 [RHEA:20828]

Pathway: phosphatidylethanolamine biosynthesis (phospholipid metabolism) in Anaerohalosphaera lusitana.
